# Cytoskeleton organisation > microfilament network > actin polymerisation > Arp2/3 actin polymerization initiation complex > component Arp2

Organism: Secale cereale
Source: MapMan bin assignment (PLAZA 5.0)

Genes assigned to this bin (1):
- GWHGASIY016714

Identifier: 20.2.2.1.1
Parent bin: Cytoskeleton organisation > microfilament network > actin polymerisation > Arp2/3 actin polymerization initiation complex
